MapMan bin: Multi-process regulation > phosphatidylinositol and inositol phosphate system > degradation > SAC phosphoinositide phosphatase activities > SAC-group-III phosphoinositide phosphatase
Species: Oryza sativa ssp. japonica
Database: MapMan bin assignment (PLAZA 5.0)
Identifier: 27.5.2.7.3
Parent bin: Multi-process regulation > phosphatidylinositol and inositol phosphate system > degradation > SAC phosphoinositide phosphatase activities

Genes assigned to this bin (1):
- LOC4326281 (probable phosphoinositide phosphatase SAC9)
